Agmatine biosynthesis in Pseudomonas protegens CHA0

Class: Amine and polyamine biosynthesis. Proteins placed by automatic annotation (unreviewed entries).

Sub-pathway: agmatine from L-arginine
Step 1 of 1: arginine decarboxylase (EC 4.1.1.19). Genes: speA (PFLCHA0_c06890, A0A2C9EFV2)
  L-arginine + H(+) = agmatine + CO2 [RHEA:17641]
